Lipoprotein biosynthesis (signal peptide cleavage) in Calidithermus terrae

Class: Protein modification. Proteins placed by automatic annotation (unreviewed entries).

Other members. Genes: lspA_2 (Mterra_03820, A0A399E4R9), lspA_1 (Mterra_00596, A0A399F0H6)
